Organism: Phyllostachys edulis
Source: MosobambooCyc enzyme list, placed on PMN pathways by enzyme name (computationally predicted pathway/genome database)

Reactions in order:
1. ammonium + L-glutamate + ATP => H+ + L-glutamine + ADP + phosphate (EC 6.3.1.2)
   enzyme: glutamine synthetase, encoded by PH02Gene50495, PH02Gene09906, PH02Gene11764, PH02Gene04855, PH02Gene01111, PH02Gene08093, PH02Gene26599, PH02Gene18282, PH02Gene18457, PH02Gene36512, PH02Gene39509, PH02Gene00428
2. 2-oxoglutarate + L-glutamine + 2 reduced ferredoxin [iron-sulfur] cluster + 2 H+ => 2 L-glutamate + 2 oxidized ferredoxin [iron-sulfur] cluster (EC 1.4.7.1)
   enzyme: glutamate dehydrogenase (ferredoxin), encoded by PH02Gene06235, PH02Gene25084, PH02Gene38234

Genes (15): PH02Gene50495, PH02Gene09906, PH02Gene11764, PH02Gene04855, PH02Gene01111, PH02Gene08093, PH02Gene26599, PH02Gene18282, PH02Gene18457, PH02Gene36512, PH02Gene39509, PH02Gene00428, PH02Gene06235, PH02Gene25084, PH02Gene38234

This is the pathway ammonia assimilation cycle II

Identifier: PWY-6964
Synonyms: GS/GOGAT pathway
Pathway class: Ammonia Assimilation
Part of: superpathway of ammonia assimilation (plants)
Evidence in the reference record: computational

Summary (from the reference record of this pathway):
The primary nitrogen assimilation routes in photosynthetic eukaryotes and prokaryotes are nitrogen fixation, nitrate assimilation, and ammonia assimilation. Ammonia is liberated by photorespiration, protein and amino acid metabolism, and the breakdown of nitrogen transport compounds. The rate of ammonia generation during photorespiration is about 10 times the rate of nitrate assimilation. The ammonia released from photorespiration is immediately re-assimilated via the ammonia assimilation cycle. The net result of this cycle is the conversion of one molecule of ammonia to one molecule of glutamate at the expense of one ATP molecule. The pathway includes two steps catalyzed by glutamine synthetase (GS) and glutamate synthase (also known as glutamine oxoglutarate aminotansferase or GOGAT), and thus is often referred to as the GS/GOGAT pathway. Two types of GOGAT are known in photosynthetic organisms - NADH-dependent, and ferredoxin-dependent. NADH-GOGAT is found in the nucleus of vascular plants, fungi, and diatoms (see ammonia assimilation cycle I). The ferredoxin-dependent enzyme is only found in Cyanobacteria and photosynthetic eukaryotes (this pathway). An NADPH-dependent version of GOGAT is found in non-photosynthetic bacteria and archaea (see ammonia assimilation cycle III).
